# Sulfur metabolism - Corynebacterium humireducens
KEGG pathway chm00920
Organism: Corynebacterium humireducens (Prokaryotes > Bacteria > Actinomycetota > Corynebacterium)
Genes are placed on KEGG's reference pathway by orthology. The organism may not use every step.
Class: Metabolism > Energy metabolism

[Cysteine biosynthesis, serine => cysteine (module M00021, complete in this genome)]
1) L-Serine => O-Acetyl-L-serine. L-Serine + Acetyl-CoA <=> O-Acetyl-L-serine + CoA (R00586, EC 2.3.1.30). Catalysed by serine O-acetyltransferase: B842_10705.
2) O-Acetyl-L-serine + Hydrogen sulfide => L-Cysteine. O-Acetyl-L-serine + Hydrogen sulfide <=> L-Cysteine + Acetate (R00897, EC 2.5.1.47). Catalysed by cysteine synthase: B842_10700.

[Assimilatory sulfate reduction, sulfate => H2S (module M00176, partly present)]
1) Sulfate <=> Adenylyl sulfate. ATP + Sulfate <=> Diphosphate + Adenylyl sulfate (R00529, EC 2.7.7.4). Catalysed by sulfate adenylyltransferase subunit 1: B842_11750; sulfate adenylyltransferase subunit 2: B842_11755.
2) Adenylyl sulfate => 3'-Phosphoadenylyl sulfate. Reaction R00509. No gene is listed for this step.
3) 3'-Phosphoadenylyl sulfate => Sulfite. Thioredoxin + 3'-Phosphoadenylyl sulfate <=> Thioredoxin disulfide + Sulfite + Adenosine 3',5'-bisphosphate (R02021, EC 1.8.4.8). Catalysed by phosphoadenosine phosphosulfate reductase: B842_11760.
4) Sulfite <=> Hydrogen sulfide. Hydrogen sulfide + 6 Oxidized ferredoxin + 3 H2O <=> Sulfite + 6 Reduced ferredoxin + 6 H+ (R00859, EC 1.8.7.1). Catalysed by sulfite reductase (ferredoxin): B842_11765.

[Further reactions]
  Thiosulfate => Sulfate. Thiosulfate + 5 H2O + 8 Ferricytochrome c <=> 2 Sulfate + 8 Ferrocytochrome c + 10 H+ (R10151). Catalysed by S-sulfosulfanyl-L-cysteine sulfohydrolase: B842_04645.
  3'-Phosphoadenylyl sulfate => Adenylyl sulfate. 3'-Phosphoadenylyl sulfate + H2O <=> Adenylyl sulfate + Orthophosphate (R00508, EC 3.1.3.7). Catalysed by 3'(2'), 5'-bisphosphate nucleotidase: B842_03555; bifunctional oligoribonuclease and PAP phosphatase NrnA: B842_08015.
  O-Succinyl-L-homoserine + Hydrogen sulfide => Succinate + L-Homocysteine. O-Succinyl-L-homoserine + Hydrogen sulfide <=> L-Homocysteine + Succinate (R01288, EC 2.5.1.48). Catalysed by cystathionine gamma-synthase: B842_10315.
  Hydrogen sulfide => Polysulfide. n Hydrogen sulfide + n Quinone <=> Polysulfide + n Hydroquinone (R10152, EC 1.8.5.4). Catalysed by sulfide:quinone oxidoreductase: B842_00080.
  Thiosulfate => Sulfite. Thiosulfate + Cyanide ion <=> Sulfite + Thiocyanate (R01931, EC 2.8.1.1). Catalysed by thiosulfate/3-mercaptopyruvate sulfurtransferase: B842_02500, B842_06355, B842_11580.
  L-Homoserine => O-Succinyl-L-homoserine. Succinyl-CoA + L-Homoserine <=> CoA + O-Succinyl-L-homoserine (R01777, EC 2.3.1.46). Catalysed by homoserine O-acetyltransferase/O-succinyltransferase: metX (B842_02375).
  Alkanesulfonate => Sulfite. Alkanesulfonate + Reduced FMN + Oxygen <=> Aldehyde + FMN + Sulfite + H2O (R07210, EC 1.14.14.5). Catalysed by FMN reductase: B842_07325.
  Methanesulfonic acid => Sulfite. Methanesulfonic acid + Reduced FMN + Oxygen <=> FMN + Sulfite + H2O + Formaldehyde (R10206, EC 1.14.14.34, 1.14.14.5). Catalysed by FMN reductase: B842_07325.

[Modules complete in this genome]
  Cysteine biosynthesis, serine => cysteine (M00021)
